Phosphatidylethanolamine biosynthesis in Croceicoccus naphthovorans

Class: Phospholipid metabolism. Proteins placed by automatic annotation (unreviewed entries).

Sub-pathway: phosphatidylethanolamine from CDP-diacylglycerol
Step 2 of 2: phosphatidylserine decarboxylase (EC 4.1.1.65). Genes: psd (AB433_12560, A0A0G3XJ30), psd (AB433_15150, A0A0G3XKP2)
  a 1,2-diacyl-sn-glycero-3-phospho-L-serine + H(+) = a 1,2-diacyl-sn-glycero-3-phosphoethanolamine + CO2 [RHEA:20828]
